Kurthia sp. YJT4
================

Carbohydrate-active enzymes of this genome, by CAZy family (locus or protein name [GenBank protein]).
Taxonomy ID: 3049086
Lineage: cellular organisms; Bacteria; Bacillati; Bacillota; Bacilli; Caryophanales; Caryophanaceae; Kurthia; unclassified Kurthia
Glycoside Hydrolases (GH) in 14 proteins; GlycosylTransferases (GT) in 13 proteins; Polysaccharide Lyases (PL) in 1 proteins; Carbohydrate Esterases (CE) in 2 proteins; Carbohydrate-Binding Modules (CBM) in 6 proteins

GH13
  QN089_02585 [WIL39163.1]
GH20
  QN089_04265 [WIL39487.1]
GH23
  QN089_14150 [WIL38426.1]
  QN089_02725 [WIL39188.1]
GH25
  QN089_05695 [WIL39762.1]
  QN089_10395 [WIL37762.1]
  QN089_10360 [WIL37755.1]
  QN089_10365 [WIL37756.1]
GH73
  QN089_10795 [WIL37842.1]
  QN089_02045 [WIL39063.1]
  QN089_02055 [WIL39065.1]
GH73+CBM50+CBM50
  QN089_07855 [WIL37273.1]
GH126
  QN089_08155 [WIL37332.1]
GH170
  QN089_07685 [WIL37240.1]
GT2
  QN089_05190 [WIL39661.1]
  QN089_11700 [WIL37991.1]
  QN089_08140 [WIL37329.1]
  QN089_09635 [WIL37616.1]
GT4
  QN089_04670 (BshA) [WIL39565.1]
  QN089_02015 [WIL39058.1]
  QN089_01985 [WIL39052.1]
GT26
  QN089_02285 [WIL39108.1]
GT28
  QN089_05370 [WIL39697.1]
GT51
  QN089_04805 [WIL39588.1]
  QN089_10645 [WIL37812.1]
  QN089_11255 [WIL37905.1]
GT119
  QN089_13450 [WIL38291.1]
PL9
  QN089_05025 [WIL39629.1]
CE4
  QN089_01195 [WIL38905.1]
CE9
  QN089_09700 (NagA) [WIL37628.1]
CBM50
  QN089_05175 [WIL39658.1]
  QN089_13040 [WIL38227.1]
  QN089_07845 [WIL37271.1]
CBM50+CBM50
  QN089_05935 [WIL39808.1]
CBM50+CBM50+CBM50
  QN089_02300 [WIL39111.1]